Pyruvate metabolism in Bifidobacterium cuniculi LMG 10738
Subsystem of EMBL GEMs Bifidobacterium cuniculi LMG 10738, a genome-scale metabolic model of Bifidobacterium cuniculi LMG 10738. It holds 7 reactions and 8 genes.
The model file names no subsystems; reactions are grouped by the subsystem or pathway that their identifiers have in BiGG, VMH, KEGG or MetaCyc, so a group may be only a fragment of its pathway.

reaction | equation | compartment | EC | gene rule | PMID
Acetate kinase | Acetate + ATP <=> Acetyl phosphate + ADP | cytosol | 2.7.2.15 | WP_033515833.1 or WP_033516396.1 | -
Phosphotransacetylase | Acetyl-CoA + Phosphate <=> Acetyl phosphate + Coenzyme A | cytosol | 2.3.1.8 | WP_033516397.1 | -
Alcohol dehydrogenase (ethanol) | Ethanol + Nicotinamide adenine dinucleotide <=> Acetaldehyde + H+ + Nicotinamide adenine dinucleotide - reduced | cytosol | 1.1.1.71 | - | -
Acetaldehyde dehydrogenase (acetylating) | Acetaldehyde + Coenzyme A + Nicotinamide adenine dinucleotide <=> Acetyl-CoA + H+ + Nicotinamide adenine dinucleotide - reduced | cytosol | 1.2.1.10 | WP_051921070.1 | -
D-Lactaldehyde NAD+ oxidoreductase (glutathione-formylating) | Reduced glutathione + D-Lactaldehyde + Nicotinamide adenine dinucleotide <=> H+ + (R)-S-Lactoylglutathione + Nicotinamide adenine dinucleotide - reduced | cytosol | - | - | -
Pyruvate formate lyase | Coenzyme A + Pyruvate => Acetyl-CoA + Formate | cytosol | 2.3.1.54 | WP_033515767.1 or (WP_033515765.1 and WP_033515767.1) | -
Pyruvate flavodoxin oxidoreductase | Coenzyme A + H+ + Pyruvate + Flavodoxin (oxidized) - obsolete => Acetyl-CoA + CO2 + Flavodoxin (reduced) - obsolete | cytosol | 1.2.7.-, 1.2.7.1 | WP_033517856.1 and WP_051921008.1 | -